7,8-dihydroneopterin triphosphate biosynthesis in Naja naja

Class: Cofactor biosynthesis. Proteins placed by automatic annotation (unreviewed entries).

Sub-pathway: 7,8-dihydroneopterin triphosphate from GTP
Step 1 of 1: GTP cyclohydrolase I (EC 3.5.4.16). Genes: GCH1 (A0A8C6VRS9)
  GTP + H2O = 7,8-dihydroneopterin 3'-triphosphate + formate + H(+) [RHEA:17473]

Not placed at a step:
Other members. Genes: ENSNNAG00000002603.1 (A0A8C6VBB3)
